A KEGG organism pathway
Organism: Leifsonia shinshuensis (Prokaryotes > Bacteria > Actinomycetota > Leifsonia)
Derived from the reference map by orthology, which does not show that the pathway is active here.
Only part of this genome's gene assignments is listed here.

[Reaction sequence 1]
(1) L-Glutamate => 4-Aminobutanoate. L-Glutamate <=> 4-Aminobutanoate + CO2 (R00261, EC 4.1.1.15). Catalysed by glutamate decarboxylase: F1C12_00525, F1C12_15355.
(2) 4-Aminobutanoate <=> Succinate semialdehyde. 4-Aminobutanoate + 2-Oxoglutarate <=> Succinate semialdehyde + L-Glutamate (R01648, EC 2.6.1.19). Catalysed by 4-aminobutyrate aminotransferase / (S)-3-amino-2-methylpropionate transaminase / 5-aminovalerate transaminase: gabT (F1C12_02995), F1C12_03025, gabT (F1C12_10275).
(3) Succinate semialdehyde => Succinate. Succinate semialdehyde + NAD+ + H2O <=> Succinate + NADH + H+ (R00713, EC 1.2.1.16). Catalysed by succinate-semialdehyde dehydrogenase / glutarate-semialdehyde dehydrogenase: F1C12_07095, F1C12_08445, F1C12_09585, F1C12_09765, F1C12_10270. Alternatively: Succinate semialdehyde + NADP+ + H2O <=> Succinate + NADPH + H+ (R00714, EC 1.2.1.16, 1.2.1.79). Catalysed by succinate-semialdehyde dehydrogenase / glutarate-semialdehyde dehydrogenase: F1C12_07095, F1C12_08445, F1C12_09585, F1C12_09765, F1C12_10270.

[Further reactions]
  L-Glutamate <=> Ammonia + 2-Oxoglutarate. L-Glutamate + NAD+ + H2O <=> 2-Oxoglutarate + Ammonia + NADH + H+ (R00243, EC 1.4.1.3). Catalysed by glutamate dehydrogenase (NAD(P)+): F1C12_09575.
  L-Glutamate <=> Ammonia + 2-Oxoglutarate. L-Glutamate + NADP+ + H2O <=> 2-Oxoglutarate + Ammonia + NADPH + H+ (R00248, EC 1.4.1.13, 1.4.1.3, 1.4.1.4). Catalysed by glutamate dehydrogenase (NAD(P)+): F1C12_09575; glutamate dehydrogenase (NADP+): F1C12_02850; glutamate synthase (NADPH) large chain: gltB (F1C12_02425); glutamate synthase (NADPH) small chain: F1C12_02430.
  L-Glutamine + 2-Oxoglutarate => L-Glutamate. 2 L-Glutamate + NADP+ <=> L-Glutamine + 2-Oxoglutarate + NADPH + H+ (R00114, EC 1.4.1.13). Catalysed by glutamate synthase (NADPH) large chain: gltB; glutamate synthase (NADPH) small chain: F1C12_02430.
  L-Glutamate => L-Glutamine. ATP + L-Glutamate + Ammonia <=> ADP + Orthophosphate + L-Glutamine (R00253, EC 6.3.1.2). Catalysed by glutamine synthetase: glnA (F1C12_01655), glnA (F1C12_01695), glnA (F1C12_17990).
  L-Glutamine => Ammonia + L-Glutamate. L-Glutamine + H2O <=> L-Glutamate + Ammonia (R00256, EC 3.5.1.2, 6.3.5.5). Catalysed by carbamoyl-phosphate synthase large subunit: carB (F1C12_02315), F1C12_05705; carbamoyl-phosphate synthase small subunit: carA (F1C12_02310); phosphoribosylformylglycinamidine synthase subunit PurQ / glutaminase: purQ (F1C12_16545).
  L-Glutamine => Carbamoyl phosphate. 2 ATP + L-Glutamine + HCO3- + H2O <=> 2 ADP + Orthophosphate + L-Glutamate + Carbamoyl phosphate (R00575, EC 6.3.5.5). Catalysed by carbamoyl-phosphate synthase large subunit: carB, F1C12_05705; carbamoyl-phosphate synthase small subunit: carA.
  L-Glutamine => D-Glucosamine 6-phosphate. L-Glutamine + D-Fructose 6-phosphate <=> L-Glutamate + D-Glucosamine 6-phosphate (R00768, EC 2.6.1.16). Catalysed by glutamine---fructose-6-phosphate transaminase (isomerizing): glmS (F1C12_19685).
  L-Glutamine => 5-Phosphoribosylamine. 5-Phosphoribosylamine + Diphosphate + L-Glutamate <=> L-Glutamine + 5-Phospho-alpha-D-ribose 1-diphosphate + H2O (R01072, EC 2.4.2.14). Catalysed by amidophosphoribosyltransferase: F1C12_16685.
  (S)-1-Pyrroline-5-carboxylate <=> L-Glutamate. (S)-1-Pyrroline-5-carboxylate + NAD+ + 2 H2O <=> L-Glutamate + NADH + H+ (R00707, EC 1.2.1.88). Catalysed by RHH-type transcriptional regulator, proline utilization regulon repressor / proline dehydrogenase / delta 1-pyrroline-5-carboxylate dehydrogenase: F1C12_13545.
  (S)-1-Pyrroline-5-carboxylate <=> L-Glutamate. (S)-1-Pyrroline-5-carboxylate + NADP+ + 2 H2O <=> L-Glutamate + NADPH + H+ (R00708, EC 1.2.1.88). Catalysed by RHH-type transcriptional regulator, proline utilization regulon repressor / proline dehydrogenase / delta 1-pyrroline-5-carboxylate dehydrogenase: F1C12_13545.
  Pyruvate => L-Alanine. L-Alanine + NAD+ + H2O <=> Pyruvate + Ammonia + NADH + H+ (R00396, EC 1.4.1.1). Catalysed by alanine dehydrogenase: ald (F1C12_02965).
  L-Aspartate <=> Oxaloacetate. L-Aspartate + 2-Oxoglutarate <=> Oxaloacetate + L-Glutamate (R00355, EC 2.6.1.1). Catalysed by aspartate aminotransferase: F1C12_17665.
  L-Aspartate => Oxaloacetate. L-Aspartate + H2O + Oxygen <=> Oxaloacetate + Ammonia + Hydrogen peroxide (R00357, EC 1.4.3.16). Catalysed by L-aspartate oxidase: nadB (F1C12_00645).
  L-Asparagine => L-Aspartate. L-Asparagine + H2O <=> L-Aspartate + Ammonia (R00485, EC 3.5.1.1). Catalysed by L-asparaginase: F1C12_05510.
  L-Aspartate => Fumarate. L-Aspartate <=> Fumarate + Ammonia (R00490, EC 4.3.1.1). Catalysed by aspartate ammonia-lyase: F1C12_06050, F1C12_07245, F1C12_17695.
  L-Aspartate <=> L-Asparagine. ATP + L-Aspartate + L-Glutamine + H2O <=> AMP + Diphosphate + L-Asparagine + L-Glutamate (R00578, EC 6.3.5.4). Catalysed by asparagine synthase (glutamine-hydrolysing): F1C12_17275.
  L-Aspartate => N6-(1,2-Dicarboxyethyl)-AMP. GTP + IMP + L-Aspartate <=> GDP + Orthophosphate + N6-(1,2-Dicarboxyethyl)-AMP (R01135, EC 6.3.4.4). Catalysed by adenylosuccinate synthase: F1C12_05415, F1C12_16425.
  N6-(1,2-Dicarboxyethyl)-AMP => Fumarate. N6-(1,2-Dicarboxyethyl)-AMP <=> Fumarate + AMP (R01083, EC 4.3.2.2). Catalysed by adenylosuccinate lyase: purB (F1C12_14660).
  L-Aspartate => N-Carbamoyl-L-aspartate. Carbamoyl phosphate + L-Aspartate <=> Orthophosphate + N-Carbamoyl-L-aspartate (R01397, EC 2.1.3.2). Catalysed by aspartate carbamoyltransferase catalytic subunit: F1C12_02295.
  L-Aspartate => N-(L-Arginino)succinate. ATP + L-Citrulline + L-Aspartate <=> AMP + Diphosphate + N-(L-Arginino)succinate (R01954, EC 6.3.4.5). Catalysed by argininosuccinate synthase: argG (F1C12_16905).
  N-(L-Arginino)succinate => Fumarate. N-(L-Arginino)succinate <=> Fumarate + L-Arginine (R01086, EC 4.3.2.1). Catalysed by argininosuccinate lyase: argH (F1C12_07490).

The pathway described above: Alanine, aspartate and glutamate metabolism - Leifsonia shinshuensis
KEGG pathway lse00250
Class: Metabolism > Amino acid metabolism

[Modules complete in this genome]
  GABA (gamma-Aminobutyrate) shunt (M00027)
